One subsystem of Path2Models BMID000000141690, a genome-scale metabolic model of Photorhabdus luminescens subsp. laumondii (strain TT01): 2 reactions and 3 genes.
The model assigns no subsystems; reactions are grouped by the KEGG pathway of their KEGG reaction, so a group may be only a fragment of its pathway. Arrows are two-way because the pipeline did not curate directions.

reaction | equation | compartment | EC | gene rule | PMID
L-tyrosine:2-oxoglutarate aminotransferase | 2-oxoglutarate + L-tyrosine zwitterion <-> 3-(4-hydroxyphenyl)pyruvate + L-glutamate | intracellular | 2.6.1.1, 2.6.1.5, 2.6.1.57, 2.6.1.9 | plu1750 or plu1443 or plu4357 | -
L-Tyrosine:oxygen oxidoreductase (deaminating) | H(+) + H2O + dioxygen + L-tyrosine zwitterion <-> H(+) + NH4(+) + 3-(4-hydroxyphenyl)pyruvate + hydrogen peroxide | intracellular | 1.4.3.2 | plu1443 or plu1750 or plu4357 | -

Subsystem: Isoquinoline alkaloid biosynthesis